Innate Immune System

Organism: Rattus norvegicus
Source: Reactome R-RNO-168249; GO: innate immune response (GO:0045087)

Inferred computationally, by protein orthology, from the curated human pathway; names of forms and residue numbers follow that pathway's proteins.

Part of: Immune System
Sub-pathways:
- Cytosolic sensors of pathogen-associated DNA
- Fcgamma receptor (FCGR) dependent phagocytosis
- DDX58/IFIH1-mediated induction of interferon-alpha/beta
- Nucleotide-binding domain, leucine rich repeat containing receptor (NLR) signaling pathways
- C-type lectin receptors (CLRs)
- Advanced glycosylation endproduct receptor signaling
- Neutrophil degranulation
- FXIIa activates plasma kallikrein-kinin system
- DAP12 interactions
- Fc epsilon receptor (FCERI) signaling
- ALPK1 signaling pathway
- Complement cascade
- Antimicrobial peptides
- ROS and RNS production in phagocytes
- Toll-like Receptor Cascades

Members (sub-pathways included) (1041): 10168, 10404, 11345, 11346, 11986, 12790, 12857, 12900, 13826, 6884, 6890, 8711, 9218, A0A0G2JY98, A0A0G2JZS9, A0A0G2K130, A0A0G2K1E1, A0A0G2K4S5, A0A0G2K980, A0A0G2K9Z5, A0A8I5Y4D3, A0A8I5Y662, A0A8I5Y735, A0A8I5Y7P7, A0A8I5Y817, A0A8I5Y846, A0A8I5Y9R1, A0A8I5Y9S1, A0A8I5YB87, A0A8I5ZKD4, A0A8I5ZMB4, A0A8I5ZMM5, A0A8I5ZN60, A0A8I5ZNE7, A0A8I5ZNF0, A0A8I5ZQ09, A0A8I5ZQ24, A0A8I5ZTK7, A0A8I5ZTS2, A0A8I5ZWR1, A0A8I5ZXX6, A0A8I5ZYY0, A0A8I6A1C5, A0A8I6A2E5, A0A8I6A583, A0A8I6A6C3, A0A8I6A6W7, A0A8I6A7P3, A0A8I6A8M8, A0A8I6A938, A0A8I6A9W1, A0A8I6A9Z8, A0A8I6AA60, A0A8I6AA96, A0A8I6AAX0, A0A8I6ABQ0, A0A8I6ACJ3, A0A8I6AD89, A0A8I6ADJ6, A0A8I6ADU9, A0A8I6ADW6, A0A8I6AEB7, A0A8I6AEV5, A0A8I6AFL1, A0A8I6AFW8, A0A8I6AFZ4, A0A8I6AGQ8, A0A8I6AH36, A0A8I6AHX0, A0A8I6AHX6, A0A8I6AI27, A0A8I6AI41, A0A8I6AIU4, A0A8I6AJ98, A0A8I6AJF8, A0A8I6AJJ4, A0A8I6AJQ0, A0A8I6AK64, A0A8I6AKH5, A0A8I6AKK2, A0A8I6AKK4, A0A8I6AL23, A0A8I6AL36, A0A8I6ALW9, A0A8I6AM09, A0A8I6AM21, A0A8I6ANN1, A0A8I6ANR9, A0A8I6AP25, A0A8I6APP3, A0A8I6ASE5, A0A8I6AT35, A0A8I6AUX9, A0A8I6B265, A0A8I6G2R9, A0A8I6G5H1, A0A8I6G8Z3, A0A8I6GB19, A0A8I6GB78, A0A8I6GB90, A0A8I6GC23, A0A8I6GE36, A0A8I6GHG7, A0A8I6GIW0, A0A8I6GIX4, A0A8I6GJ67, A0A8I6GK94, A0A8I6GLV0, A0A8J8XB15, A0A8J8XQ64, A0A8J8Y6P7, A0A8J8YPS9, A1bg, A2m, AABR07044308.1, AABR07065781.1, AABR07065812.2, AABR07065813.1, Aamp, Abi1, Abi2, Abl1, Acaa1b, Acly, Acp3, Actb, Actg1, Actr10, Actr1b, Actr2, Actr3, Adam10, Adam8, Adgre5, Adgrg3, Adrm1, Aga, Ager, Agl, Agpat2, Ahsg, Aim2, Alad, Aldh3b1, Aldoa, Aldoc, Alox5, Alpk1, Ampd3, Ano6, Anpep, Anxa2, Aoc1, Ap1m1, Ap2a2, Apaf1, Apeh, Apob, App, Aprt, Arg1, Arhgap45, Arl8a, Armc8, Arpc1a, Arpc1b, Arpc2, Arpc3, Arpc5, Arsa, Arsb, Art1, Asah1, Atad3a, Atf1, Atf2, Atg7, Atox1, Atp11a, Atp11b, Atp6ap2, Atp6v0a1, Atp6v0a4, Atp6v0b, Atp6v0c, Atp6v0d1, Atp6v0d2, Atp6v0e1, Atp6v0e2, Atp6v1a, Atp6v1b1, Atp6v1b2, Atp6v1c1, Atp6v1c2, Atp6v1d, Atp6v1e1, Atp6v1e2, Atp6v1f, Atp6v1g1, Atp6v1g2, Atp6v1g3, Atp7a, Atp8b4, B0BNN4, B1H212, B1WBX1, B2RYE1, B2RYL8, B2RZ72, B2m, Baiap2, Bcl10, Bcl2l1, Bin2, Birc2, Bpi, Bpifa1, Bpifa2, Bpifb1, Bpifb2, Bpifb4, Bpifb6, Bri3, Brk1, Bst1, Bst2, Btk, Btrc, C10h1orf35, C1h6orf120, C1qa, C1qb, C1qbp, C1qc, C1r, C1s, C3, C3ar1, C4a, C4b, C5, C5ar1, C5ar2, C6, C9, Cab39, Calm3, Camp, Cand1, Cant1, Cap1, Capn1, Capza1, Capza2, Card9, Casp1, Casp2, Casp8, Casp9, Cat, Ccr6, Cct2, Cct8, Cd14, Cd177, Cd180, Cd19, Cd209a, Cd36, Cd3g, Cd4, Cd44, Cd46, Cd47, Cd53, Cd55, Cd59b, Cd63, Cd68, Cd81, Cd93, Cda, Cdc34, Cdc42, Cdc50a, Cdk13, Ceacam1, Ceacam6, Cep290, Cfb, Cfd, Cfh, Cfhr1, Cfi, Cgm4, Chga, Chi3l1, Chit1, Chmp2a, Chrnb4, Chuk, Ckap4, Clec4a, Clec4a2, Clec4a3, Clec4b2, Clec4d, Clec4e, Clec5a, Clec6a-ps1, Clec7a, Clu, Cmtm6, Cnn2, Cnpy3, Colec10, Commd3, Commd9, Copb1, Cotl1, Cpb2, Cpn1, Cpn2, Cpne1, Cpne3, Cpped1, Cr1l, Cr2, Cracr2a, Creb1, Crebbp, Creg1, Crisp2, Crispld2, Crk, Crp, Csnk2b, Cst3, Cstb, Ctnnb1, Ctsa, Ctsb, Ctsc, Ctsd, Ctsg, Ctsh, Ctsk, Ctsl, Ctss, Ctsz, Cul1, Cxcl1, Cxcr1, Cxcr2, Cyb5r3, Cyba, Cybb, Cyfip1, Cyfip2, Cyld, D3ZC54, D3ZCD6, D3ZE08, D3ZJ08, D3ZMY4, D3ZPL2, D3ZWD9, D3ZXP3, Ddost, Ddx3x, Defa24, Defa3, Defa31, Defa5, Defa6, Defa8, Defa9, Defal1, Defb1, Defb14, Defb17, Defb18, Defb21, Defb25, Defb28, Defb30, Defb43, Defb47, Defb5, Degs1, Dera, Dgat1, Dhx36, Dhx9, Diaph1, Dnajc13, Dnajc3, Dnajc5, Dnase1l1, Dnm1, Dnm2, Dnm3, Dock2, Dok3, Dpp7, Dsc1, Dsg1, Dsp, Dtx4, Dusp3, Dusp4, Dusp6, Dusp7, Dync1h1, Dync1li1, Dynll1, Dynlt1, ENSRNOG00000062685, ENSRNOG00000062820, ENSRNOG00000063341, ENSRNOG00000064041, ENSRNOG00000064085, ENSRNOG00000064129, ENSRNOG00000064486, ENSRNOG00000065690, ENSRNOG00000066926, ENSRNOG00000067643, ENSRNOG00000067679, ENSRNOG00000067708, ENSRNOG00000068499, ENSRNOG00000069940, ENSRNOG00000070159, ENSRNOG00000070192, ENSRNOG00000070415, ENSRNOG00000070810, ENSRNOG00000070986, Ear1, Ear1l1, Ecsit, Eea1, Eef1a1, Eef2, Elane, Elmo1, Elmo2, Enpp4, Ep300, Eppin, Epx, F12, F1LQF2, F1LYF1, F1LYM5, F1LYU3, F2, F6SX11, F7EMF7, F7EUE3, F7FD31, F7FLN8, Fabp5, Fadd, Faf2, Fbxw11, Fcer1a, Fcer1g, Fcgr1a, Fcgr2b, Fcgr3a, Fcna, Fcnb, Fga, Fgb, Fgg, Fgl2, Fgr, Folr2, Fos, Fpr1, Fpr2, Frk, Frmpd3, Fth1, Fth1-ps5, Ftl1, Fuca1, Fuca2, Fyn, G3V7Q7, Gaa, Gab2, Galns, Gca, Gdi2, Ggh, Ghdc, Gla, Glb1, Glipr1, Gm2a, Gmfg, Gns, Golga7, Gpi, Gpr84, Grap2, Grb2, Grn, Gsdmd, Gsdme, Gsn, Gstp1, Gusb, Gyg1, H2-m10.6l, H2ab2, H2ac1, H2ac10, H2ac18, H2ac4, H2az1, H2bc1, H2bc4, H2bcl1, H3c10, H3f3b, H4c2, Hbb-b1, Hck, Hebp2, Hexb, Hgsnat, Hist1h2ai, Hist1h2bq, Hist3h2ba, Hk3, Hmgb1-ps33, Hmgb1-ps34, Hmgb1l2, Hmox2, Hp, Hpse, Hras, Hrg, Hsp90aa1, Hsp90ab1, Hsp90b1, Hspa1a, Hspa1b, Hspa8, Huwe1, Hvcn1, Icam2, Idh1, Igf2r, Ighl12, Ighl4, Ighv-ps3, Igkvl13, Iglc1, Igll1, Ikbkb, Ikbke, Ikbkg, Il1b, Ilf2, Impdh1, Impdh2, Iqgap2, Irag2, Irak1, Irak2, Irf3, Irf5, Irf7, Ist1, Itch, Itgal, Itgav, Itgax, Itgb2, Itk, Itln1, Jun, Jup, Kcmf1, Kcnab2, Klkb1, Klrc1, Klrd1, Klrk1, Kng2l1, Kpnb1, Kras, Krt1, LOC102554637, LOC108349283, LOC120093169, Lair1, Lamp1, Lamp2, Lamtor1, Lamtor2, Lamtor3, Lat, Lat2, Lbp, Lck, Lcn2, Lcp2, Lgals3, Lgmn, Lilrc2, Limk1, Lpcat1, Lpo, Lrrc14, Lrrc7, Lta4h, Ltf, Ly86, Ly96, Lyn, Lyz2, M0R692, M0R7Q2, M0RBD5, M0RBQ5, M0RCL7, M0RDZ5, M0RE02, Magt1, Malt1, Man2b1, Manba, Map2k3, Map2k6, Map2k7, Map3k1, Map3k14, Map3k7, Map3k8, Mapk1, Mapk10, Mapk11, Mapk12, Mapk13, Mapk14, Mapk3, Mapk7, Mapk8, Mapk9, Mapkapk2, Mapkapk3, Masp1, Masp2, Mavs, Mbl2, Mcemp1, Mefv, Mgst1, Mif, Mlec, Mme, Mmp25, Mmp8, Mmp9, Mnda, Mospd2, Mpo, Mre11, Ms4a2, Ms4a3, Mvp, Myd88, Myh9, Myo10, Myo1c, Myo5a, Myo9b, N4bp1, Naprt, Nbeal2, Ncf1, Ncf2, Ncf4, Nck1, Nckap1, Nckap1l, Nckipsd, Ncstn, Neu1, Nfam1, Nfasc, Nfatc1, Nfatc2, Nfatc3, Nfkb1, Nfkbia, Nfkbib, Nit2, Nkiras1, Nkiras2, Nlrc5, Nlrp1a, Nlrp3, Nlrp4, Nlrx1, Nme2, Nod1, Nod2, Nos1, Nos2, Nos3, Np4, Npc2, Nras, O54871, Olfm4, Olr1, Optn, Orm1, Ormdl3, Oscar, Ostf1, P20759, P20762, P2rx1, P2rx7, Pa2g4, Padi2, Pafah1b2, Pak1, Pak2, Pak3, Panx1, Pdap1, Pdpk1, Pdxk, Pecam1, Peli2, Pfkl, Pgam1, Pglyrp1, Pglyrp2, Pglyrp3, Pglyrp4, Pgm1, Pgm2, Pgrmc1, Pigr, Pik3c3, Pik3ca, Pik3cb, Pik3r1, Pik3r2, Pik3r4, Pkml1, Pkp1, Pla2g2a, Pla2g6, Plac8, Plau, Plaur, Plcg1, Plcg2, Pld1, Pld2, Pld3, Pld4, Plpp4, Plpp5, Pnp, Ppia, Ppie, Ppp2ca, Ppp2cb, Ppp2r1a, Ppp2r1b, Ppp2r5d, Ppp3ca, Ppp3cb, Ppp3r1, Prcp, Prdx4, Prdx6, Prg2, Prg3, Prkaca, Prkacb, Prkcd, Prkce, Prkcq, Prss1, Prss2, Prss2l1, Prss3, Prtn3, Psap, Psen1, Psg29, Psgb1, Psma1, Psma2, Psma3, Psma4, Psma5, Psma6, Psma7, Psmb1, Psmb2, Psmb3, Psmb4, Psmb5, Psmb6, Psmb6l1, Psmb7, Psmc1, Psmc2, Psmc3, Psmc4, Psmc5, Psmd1, Psmd11, Psmd12, Psmd13, Psmd2, Psmd6, Psmd7, Psmd8, Pstpip1, Ptafr, Ptges2, Ptk2, Ptpn11, Ptpn4, Ptpn6, Ptprb, Ptprc, Ptprn2, Ptx3, Pycard, Pygb, Pygl, Q32ZF2, Q4V8E2, Q5PQZ9, Q5U2Z4, Q5VLR5, Q6AYE0, Q6MFZ3, Q6MFZ4, Q99ME0, Qpct, Qsox1, RT1-A2, RT1-M1-5, RT1-M2, RT1-M5, RT1-M6-2, RT1-N3, Rab10, Rab14, Rab18, Rab27a, Rab31, Rab37, Rab3a, Rab3d, Rab44, Rab4b, Rab5b, Rab5c, Rab6a, Rab7a, Rab9b, Rac1, Rac2, Raf1, Rap1a, Rap1b, Rap2b, Rap2c, Ratnp-3b, Rbsn, Reg3a, Reg3b, Reg3g, Rela, Relb, Retn, Rhoa, Rhof, Rhog, Rig1, Ripk1, Ripk2, Ripk3, Rnase17, Rnase2, Rnase3, Rnase6, Rock1, Rps27a, Rps6ka1, Rps6ka2, Rps6ka3, Rps6ka5, S100a1, S100a11, S100a8, S100a9, S100b, Sarm1, Scamp1, Sdcbp, Sell, Serpina1, Serpina3n, Serpinb10, Serpinb12, Serpinb1a, Serpinb6a, Serping1, Sh3glb2, Shc1, Siglec15, Siglece, Siglecf, Siglecg, Sirpa, Skp1, Slc11a1, Slc15a4, Slc27a2, Slc2a3, Slc2a5, Slc44a2, Slco4c1, Snap23, Snap25, Snap29, Sos1, Sptan1, Src, Srp14, Stat6, Stath, Stbd1, Sting1, Stk10, Stk11ip, Stom, Sugt1, Svip, Svs3b, Syk, Syngr1, Tab1, Tab2, Tab3, Tarm1, Tasl, Tax1bp1, Tbk1, Tcirg1, Tec, Ticam1, Ticam2, Tifa, Timp2, Tirap, Tlr1, Tlr10, Tlr2, Tlr4, Tlr6, Tlr8, Tlr9, Tmc6, Tmem179b, Tmem63a, Tnfaip6, Tnfrsf1b, Tnip2, Tollip, Tom1, Tomm70, Traf2, Traf3, Traf6, Trappc1, Trem1, Trem2, Trim21, Trim32, Trpm2, Try10, Try5, Tspan14, Ttr, Tubb4b, Tubb5, Txk, Txn1, Txndc5, Txnip, Tyrobp, Uba3, Uba52, Ubb, Ubc, Ube2d1, Ube2d2, Ube2d3, Ube2n, Ubr4, Unc13d, Unc93b1, Usp14, Usp18, Vamp8, Vapa, Vat1, Vav1, Vav2, Vav3, Vcl, Vcp, Vnn1, Vps35l, Vrk3, Wasf1, Wasf2, Wasf3, Wipf1, Wipf3, Xrcc5, Xrcc6, Yes1, Ypel5